Organism: Caballeronia arationis. Proteins placed by automatic annotation (unreviewed entries).

Sub-pathway: S-adenosyl-L-methionine from L-methionine
Step 1 of 1: methionine adenosyltransferase (EC 2.5.1.6). Genes: metK (SAMN05446927_6350, A0A7Z7IBV9)
  L-methionine + ATP + H2O = S-adenosyl-L-methionine + phosphate + diphosphate [RHEA:21080]

Pathway: S-adenosyl-L-methionine biosynthesis (amino-acid biosynthesis) in Caballeronia arationis.
